Organism: Billgrantia montanilacus. Proteins placed by automatic annotation (unreviewed entries).

Member: 3-hydroxyisobutyrate dehydrogenase (EC 1.1.1.31). Genes: mmsB (DU505_10310, A0A368TX81)
  3-hydroxy-2-methylpropanoate + NAD(+) = 2-methyl-3-oxopropanoate + NADH + H(+) [RHEA:17681]

Pathway: L-valine degradation (amino-acid degradation) in Billgrantia montanilacus.
